Pentose phosphate pathway in Paenibacillus kribbensis

Class: Carbohydrate degradation. Proteins placed by automatic annotation (unreviewed entries).

Sub-pathway: D-ribose 5-phosphate from D-ribulose 5-phosphate (non-oxidative stage)
Step 1 of 1: ribose-5-phosphate isomerase (EC 5.3.1.6). Genes: rpiA (B4V02_15750, A0A222WQA5)
  aldehydo-D-ribose 5-phosphate = D-ribulose 5-phosphate [RHEA:14657]

Sub-pathway: D-glyceraldehyde 3-phosphate and beta-D-fructose 6-phosphate from D-ribose 5-phosphate and D-xylulose 5-phosphate (non-oxidative stage)
Step 2 of 3: transaldolase (EC 2.2.1.2). Genes: tal (B4V02_15785, A0A222WQJ8)
  D-sedoheptulose 7-phosphate + D-glyceraldehyde 3-phosphate = D-erythrose 4-phosphate + beta-D-fructose 6-phosphate [RHEA:17053]

Sub-pathway: D-ribulose 5-phosphate from D-glucose 6-phosphate (oxidative stage)
Step 1 of 3: glucose-6-phosphate dehydrogenase (NADP(+)) (EC 1.1.1.49); glucose-6-phosphate dehydrogenase [NAD(P)(+)] (EC 1.1.1.363). Genes: zwf (B4V02_04505, A0A222WHV3), zwf (B4V02_14650, A0A222WPI2)
  D-glucose 6-phosphate + NADP(+) = 6-phospho-D-glucono-1,5-lactone + NADPH + H(+) [RHEA:15841]
Step 3 of 3: phosphogluconate dehydrogenase (NADP(+)-dependent, decarboxylating) (EC 1.1.1.44). Genes: B4V02_09415 (A0A222WL84), B4V02_25700 (A0A222WV40)
  6-phospho-D-gluconate + NADP(+) = D-ribulose 5-phosphate + CO2 + NADPH [RHEA:10116]
